A KEGG organism pathway
Organism: Tripterygium wilfordii (thunder duke vine) (Eukaryotes > Plants > Eudicots > Bittersweet family)
The steps and any description are KEGG's general ones. This genome's genes are matched to them by orthology.

Genes
* 119980461: rac-like GTP-binding protein ARAC8 isoform X1 [K04392]
* 119982363: rac-like GTP-binding protein RAC2 [K04392]
* 119988945: rac-like GTP-binding protein RAC13 [K04392]
* 119991910: rac-like GTP-binding protein 5 [K04392]
* 119996966: rac-like GTP-binding protein RHO1 [K04392]
* 119997427: rac-like GTP-binding protein ARAC7 isoform X1 [K04392]
* 120001057: rac-like GTP-binding protein 5 isoform X1 [K04392]
* 120001670: rac-like GTP-binding protein 5 [K04392]
* 120003540: rac-like GTP-binding protein RAC1 [K04392]
* 120003676: rac-like GTP-binding protein RAC2 [K04392]
* 120006401: rac-like GTP-binding protein RAC13 [K04392]
* 120011554: rac-like GTP-binding protein RAC1 [K04392]
* 120011919: rac-like GTP-binding protein ARAC1 [K04392]
* 120015453: rac-like GTP-binding protein RHO1 [K04392]
* 120015870: rac-like GTP-binding protein 3 isoform X1 [K04392]
* 119988730: integrin-linked kinase [K06272; EC 2.7.11.1]
* 119982056: serine/threonine-protein kinase TOR isoform X1 [K07203; EC 2.7.11.1]

The pathway described above: Integrin signaling - Tripterygium wilfordii (thunder duke vine)
KEGG pathway twl04518
